Sulfate assimilation in Aspergillus caelatus

Class: Sulfur metabolism. Proteins placed by automatic annotation (unreviewed entries).

Member: sulfate adenylyltransferase (EC 2.7.7.4); adenylyl-sulfate kinase (EC 2.7.1.25). Genes: MET3 (BDV27DRAFT_129708, A0A5N7A250)
  sulfate + ATP + H(+) = adenosine 5'-phosphosulfate + diphosphate [RHEA:18133]
  adenosine 5'-phosphosulfate + ATP = 3'-phosphoadenylyl sulfate + ADP + H(+) [RHEA:24152]
